Organism: Musa acuminata
Source: MapMan bin assignment (PLAZA 5.0)

Genes assigned to this bin (8):
Ma09_g13850, Ma05_g04910, Ma06_g31280, Ma10_g02390, Ma06_g35410, Ma01_g03660, Ma03_g09620, Ma02_g05010

MapMan bin: Solute transport > channels > copper cation channel (COPT)
Identifier: 24.3.12
Parent bin: Solute transport > channels
